# Carbapenem biosynthesis - Tsukamurella tyrosinosolvens
KEGG pathway tsm00332
Organism: Tsukamurella tyrosinosolvens (Prokaryotes > Bacteria > Actinomycetota > Tsukamurella)
Projected from a reference pathway through KEGG orthologs, so not all of it need apply to this organism.
Class: Metabolism > Biosynthesis of other secondary metabolites

Carbapenems are broad-spectrum beta-lactam antibiotics, which are often considered as the antibiotics of last resort. A naturally occurring carbapenem, thienamycin, was first discovered in Streptomyces cattleya. This diagram shows how a simple carbapenem, carbapenem-3-carboxylate, is synthesized from malonyl-CoA and pyrroline-5-carboxylate. For structurally complex carbapenems, such as thienamycin, olivanic acid, epi-thienamycin and carbapenems of the OA-6129 group, uncertainty remains about the mechanism and timing for the inversion of the C-5 carbapenam bridgehead, the desaturation of the C-2/C-3 bond and the attachment of the C-2 and C-6 side chains.

## Reactions
  L-Glutamate => L-Glutamyl 5-phosphate. ATP + L-Glutamate <=> ADP + L-Glutamyl 5-phosphate (R00239, EC 2.7.2.11). Catalysed by glutamate 5-kinase: ASU32_08340.
  L-Glutamyl 5-phosphate => L-Glutamate 5-semialdehyde. L-Glutamate 5-semialdehyde + Orthophosphate + NADP+ <=> L-Glutamyl 5-phosphate + NADPH + H+ (R03313, EC 1.2.1.41). Catalysed by glutamate-5-semialdehyde dehydrogenase: ASU32_15750.

## Compounds on the reference map, across all species
CoA; L-Glutamate; Malonyl-CoA; L-Cysteine; L-Proline; Pantetheine; Pantetheine 4'-phosphate; L-Glutamate 5-semialdehyde; L-Glutamyl 5-phosphate; (S)-1-Pyrroline-5-carboxylate; Thienamycin; (5R)-Carbapen-2-em-3-carboxylate; Epithienamycin E; (2S,5S)-trans-Carboxymethylproline; (3S,5S)-Carbapenam-3-carboxylic acid; 8-Dehydroxythienamycin; Northienamycin; OA-6129 B1; OA-6129 B2; N-Acetylthienamycin; Epithienamycin F; OA-6129 A; OA-6129 C; MM 4550; Deacetylepithienamycin F; C20817; C20818; C20819; 2,3-Dihydrothienamycin; C20821; C20822; C20823

## Related pathways
  Arginine and proline metabolism
